Central Metabolism in Clostridiisalibacter paucivorans DSM 22131
Subsystem of EMBL GEMs Clostridiisalibacter paucivorans DSM 22131, a genome-scale metabolic model of Clostridiisalibacter paucivorans DSM 22131. It holds 7 reactions and 14 genes.
The model file names no subsystems; reactions are grouped by the subsystem or pathway that their identifiers have in BiGG, VMH, KEGG or MetaCyc, so a group may be only a fragment of its pathway.

- H+ + NADPH + Succinic semialdehyde ⇌ Gamma-hydroxybutyrate + NADP+ in the cytosol. Gamma-hydroxybutyrate dehydrogenase (NADPH) (EC 1.1.1.-, 1.1.1.), no gene assigned.
- Gamma-hydroxybutyrate + Succinyl-CoA ⇌ Succinate + 4-Hydroxybutanoyl-CoA in the cytosol. 3-oxoacid CoA-transferase (Succinyl-CoA: 4-hydroxybutanoate), encoded by WP_026894610.1 or WP_026895261.1 or WP_026896118.1.
- Butanoyl-CoA ⇌ Isobutyryl-CoA in the cytosol. Isobutyryl-CoA mutase (EC 5.4.99.13), encoded by WP_026895609.1 and WP_026895610.1.
- Myo-Inositol + NAD+ → H+ + NADH + 2-Inosose in the cytosol. Inositol 2-dehydrogenase (EC 1.1.1.18), encoded by WP_084489544.1.
- 2-Oxoglutarate + CoA + Ferredoxin (oxidized form 4:2) → CO2 + H+ + Succinyl-CoA + Ferredoxin (reduced form 4:2) in the cytosol. 2-ketoglutarate ferredoxin oxidoreductase, encoded by WP_026895048.1 and WP_026896042.1 and WP_026896043.1 and WP_026896044.1.
- Acetoacetate + Succinyl-CoA → Acetoacetyl-CoA + Succinate in the cytosol. 3-oxoacid CoA-transferase (Succinyl-CoA: acetoacetate) (EC 2.8.3.5), encoded by WP_026894610.1 or WP_026895261.1 or WP_026895432.1 or WP_026895759.1 or WP_026896118.1 or (WP_026894430.1 and WP_026895432.1) or (WP_026895432.1 and WP_026895759.1).
- Vinylacetyl-CoA ⇌ Crotonoyl-CoA in the cytosol. Vinylacetyl-CoA Delta-isomerase (EC 5.3.3.3), encoded by WP_026894613.1.

Genes: WP_026895609.1, WP_026895610.1, WP_084489544.1, WP_026894610.1, WP_026895261.1, WP_026895432.1, WP_026895759.1, WP_026896118.1, WP_026894430.1, WP_026895048.1, WP_026896042.1, WP_026896043.1, WP_026896044.1, WP_026894613.1